Cytoskeleton organisation > microtubular network > microtubule Tubulin heterodimer formation > gamma-Tubulin Ring Complex (gamma-TuRC) > regulatory component GCP-WD/NEDD1
Marchantia polymorpha, MapMan bin assignment (MapMan store resource 538)

Identifier: 20.1.2.1.7
Parent bin: Cytoskeleton organisation > microtubular network > microtubule Tubulin heterodimer formation > gamma-Tubulin Ring Complex (gamma-TuRC)

Genes assigned to this bin (1):
- mapoly0118s0019
